Responses to stimuli: abiotic stimuli and stresses

Organism: Sesamum indicum
Source: Plant Reactome R-SIN-8932729; GO: response to stimulus (GO:0050896)

Inferred computationally, by protein orthology, from the curated rice pathway; names of forms and residue numbers follow that pathway's proteins.

Sub-pathways:
- Response to cold temperature
- Response to submergence
- Response to Drought
- Flowering under drought stress
- Response to heavy metals
- Response to salinity
- Gravitropism under normal or artificial gravity environments

Participating genes (sub-pathways included) (214): ABCB27, ADG1, ALS3, AT-HSFA7B, ATC, BBX16, CCD7, CYP711A1, DBE1, EIR1, GBSS1, ISA3, LOC105155242, LOC105155486, LOC105155487, LOC105155499, LOC105155543, LOC105156218, LOC105156414, LOC105156525, LOC105156736, LOC105156900, LOC105157154, LOC105157779, LOC105157996, LOC105158228, LOC105158311, LOC105158942, LOC105159076, LOC105159105, LOC105159140, LOC105159455, LOC105159576, LOC105159924, LOC105160523, LOC105160655, LOC105160737, LOC105160801, LOC105160949, LOC105161079, LOC105161080, LOC105161255, LOC105161286, LOC105161836, LOC105161870, LOC105161886, LOC105162507, LOC105162721, LOC105163292, LOC105163312, LOC105163882, LOC105163885, LOC105164148, LOC105164355, LOC105164646, LOC105165053, LOC105165310, LOC105165311, LOC105165415, LOC105166082, LOC105166271, LOC105166569, LOC105167295, LOC105167504, LOC105167649, LOC105168073, LOC105168482, LOC105168872, LOC105168958, LOC105169011, LOC105169175, LOC105169373, LOC105169945, LOC105170081, LOC105170662, LOC105170681, LOC105171050, LOC105171187, LOC105171935, LOC105172143, LOC105172405, LOC105172431, LOC105172468, LOC105172670, LOC105172767, LOC105172992, LOC105173026, LOC105173104, LOC105173325, LOC105173493, LOC105173606, LOC105174203, LOC105174310, LOC105176197, LOC105176475, LOC105177253, LOC105177269, LOC105177571, LOC105177969, LOC105178278, LOC105179963, LOC105180371, MAX2, MPK3, MYB59, SIN_1000245, SIN_1001791, SIN_1001817, SIN_1001865, SIN_1003273, SIN_1003351, SIN_1003352, SIN_1003687, SIN_1004122, SIN_1004459, SIN_1004975, SIN_1005013, SIN_1005232, SIN_1005842, SIN_1005871, SIN_1005989, SIN_1006208, SIN_1006710, SIN_1006711, SIN_1006995, SIN_1007176, SIN_1007471, SIN_1007549, SIN_1007802, SIN_1007847, SIN_1007849, SIN_1007978, SIN_1008183, SIN_1008388, SIN_1008832, SIN_1009219, SIN_1009437, SIN_1009981, SIN_1010064, SIN_1010096, SIN_1010129, SIN_1010491, SIN_1010783, SIN_1011428, SIN_1011433, SIN_1011518, SIN_1011576, SIN_1012160, SIN_1012364, SIN_1012989, SIN_1013017, SIN_1013020, SIN_1013077, SIN_1013357, SIN_1013665, SIN_1013798, SIN_1013800, SIN_1013829, SIN_1014571, SIN_1014641, SIN_1014654, SIN_1014743, SIN_1015126, SIN_1015489, SIN_1015594, SIN_1016170, SIN_1016266, SIN_1016283, SIN_1016515, SIN_1016588, SIN_1016874, SIN_1017047, SIN_1017486, SIN_1017608, SIN_1017801, SIN_1017805, SIN_1018539, SIN_1018619, SIN_1018790, SIN_1020519, SIN_1020794, SIN_1020978, SIN_1021336, SIN_1021558, SIN_1021618, SIN_1021622, SIN_1021859, SIN_1021914, SIN_1022008, SIN_1022510, SIN_1023103, SIN_1023516, SIN_1023771, SIN_1024133, SIN_1024510, SIN_1024549, SIN_1024556, SIN_1024646, SIN_1024882, SIN_1025154, SIN_1025174, SIN_1025320, SIN_1025481, SIN_1025546, SIN_1026066, SIN_1026155, SIN_1026218, SIN_1026256, SOB3, SOD, SPL9, SS2, WRKY25, YSL1
Oryza sativa Japonica Group genes: RBOHE, RBOHF